Pathway: Terpenoid backbone biosynthesis - Phocoena sinus (vaquita)
KEGG pathway psiu00900
Organism: Phocoena sinus (vaquita) (Eukaryotes > Animals > Mammals > Artiodactyla)
The steps and any description are KEGG's general ones. This genome's genes are matched to them by orthology.
Class: Metabolism > Metabolism of terpenoids and polyketides

C5 isoprenoid biosynthesis, mevalonate pathway (module M00095, complete in this genome)
Step 1: Acetyl-CoA <=> Acetoacetyl-CoA. 2 Acetyl-CoA <=> CoA + Acetoacetyl-CoA (R00238, EC 2.3.1.9). Catalysed by acetyl-CoA C-acetyltransferase: ACAT1 (116758853), ACAT2 (116763348).
Step 2: Acetoacetyl-CoA + Acetyl-CoA => (S)-3-Hydroxy-3-methylglutaryl-CoA. (S)-3-Hydroxy-3-methylglutaryl-CoA + CoA <=> Acetyl-CoA + H2O + Acetoacetyl-CoA (R01978, EC 2.3.3.10). Catalysed by hydroxymethylglutaryl-CoA synthase: HMGCS1 (116751889), HMGCS2 (116761774).
Step 3: (S)-3-Hydroxy-3-methylglutaryl-CoA => (R)-Mevalonate. (R)-Mevalonate + CoA + 2 NADP+ <=> (S)-3-Hydroxy-3-methylglutaryl-CoA + 2 NADPH + 2 H+ (R02082, EC 1.1.1.34). Catalysed by hydroxymethylglutaryl-CoA reductase (NADPH): HMGCR (116750950).
Step 4: (R)-Mevalonate => (R)-5-Phosphomevalonate. ATP + (R)-Mevalonate <=> ADP + (R)-5-Phosphomevalonate (R02245, EC 2.7.1.36). Catalysed by mevalonate kinase: MVK (116739141).
Step 5: (R)-5-Phosphomevalonate => (R)-5-Diphosphomevalonate. ATP + (R)-5-Phosphomevalonate <=> ADP + (R)-5-Diphosphomevalonate (R03245, EC 2.7.4.2). Catalysed by phosphomevalonate kinase: PMVK (116762416).
Step 6: (R)-5-Diphosphomevalonate => Isopentenyl diphosphate. ATP + (R)-5-Diphosphomevalonate <=> ADP + Orthophosphate + Isopentenyl diphosphate + CO2 (R01121, EC 4.1.1.33). Catalysed by diphosphomevalonate decarboxylase: MVD (116743948).
Step 7: Isopentenyl diphosphate <=> Dimethylallyl diphosphate (R01123, EC 5.3.3.2). Catalysed by isopentenyl-diphosphate Delta-isomerase: IDI1 (116749005).

C10-C20 isoprenoid biosynthesis, non-plant eukaryotes (module M00367, complete in this genome)
Step 1: Dimethylallyl diphosphate + Isopentenyl diphosphate => Geranyl diphosphate. Dimethylallyl diphosphate + Isopentenyl diphosphate <=> Diphosphate + Geranyl diphosphate (R01658, EC 2.5.1.1). Catalysed by farnesyl diphosphate synthase: FDPS (116749087), 116752793; geranylgeranyl diphosphate synthase, type III: GGPS1 (116741480), 116748054.
Step 2: Geranyl diphosphate + Isopentenyl diphosphate => trans,trans-Farnesyl diphosphate. Geranyl diphosphate + Isopentenyl diphosphate <=> Diphosphate + trans,trans-Farnesyl diphosphate (R02003, EC 2.5.1.10). Catalysed by farnesyl diphosphate synthase: FDPS, 116752793; geranylgeranyl diphosphate synthase, type III: GGPS1, 116748054.
Step 3: trans,trans-Farnesyl diphosphate + Isopentenyl diphosphate => Geranylgeranyl diphosphate. trans,trans-Farnesyl diphosphate + Isopentenyl diphosphate <=> Diphosphate + Geranylgeranyl diphosphate (R02061, EC 2.5.1.29). Catalysed by geranylgeranyl diphosphate synthase, type III: GGPS1, 116748054.

Further reactions
- trans,trans-Farnesyl diphosphate => ditrans,polycis-Polyprenyl diphosphate. trans,trans-Farnesyl diphosphate + n Isopentenyl diphosphate <=> ditrans,polycis-Polyprenyl diphosphate + n Diphosphate (R05556, EC 2.5.1.87). Catalysed by ditrans,polycis-polyprenyl diphosphate synthase: DHDDS (116751965); dehydrodolichyl diphosphate syntase complex subunit NUS1: 116753470, 116762452, NUS1 (116763603).
- trans,trans-Farnesyl diphosphate => all-trans-Decaprenyl diphosphate. trans,trans-Farnesyl diphosphate + 7 Isopentenyl diphosphate <=> all-trans-Decaprenyl diphosphate + 7 Diphosphate (R09249, EC 2.5.1.91). Catalysed by decaprenyl-diphosphate synthase subunit 1: PDSS1 (116749598); decaprenyl-diphosphate synthase subunit 2: PDSS2 (116763619).
- trans,trans-Farnesyl diphosphate => S-Farnesyl protein. trans,trans-Farnesyl diphosphate + Protein-cysteine <=> S-Farnesyl protein + Diphosphate (R09844, EC 2.5.1.58). Catalysed by protein farnesyltransferase subunit beta: FNTB (116749054); protein farnesyltransferase/geranylgeranyltransferase type-1 subunit alpha: FNTA (116746809).
- S-Farnesyl protein => Protein C-terminal S-farnesyl-L-cysteine. S-Farnesyl protein + H2O <=> Protein C-terminal S-farnesyl-L-cysteine + Peptide (R09845, EC 3.4.24.84). Catalysed by STE24 endopeptidase: ZMPSTE24 (116739019); intramembrane prenyl-peptidase: RCE1 (116758606).
- Protein C-terminal S-farnesyl-L-cysteine => Protein C-terminal S-farnesyl-L-cysteine methyl ester. S-Adenosyl-L-methionine + Protein C-terminal S-farnesyl-L-cysteine <=> S-Adenosyl-L-homocysteine + Protein C-terminal S-farnesyl-L-cysteine methyl ester (R04496, EC 2.1.1.100). Catalysed by protein-S-isoprenylcysteine O-methyltransferase: ICMT (116752747).
- Farnesylcysteine => 2-trans,6-trans-Farnesal. Farnesylcysteine + Oxygen + H2O <=> 2-trans,6-trans-Farnesal + L-Cysteine + Hydrogen peroxide (R09562, EC 1.8.3.5, 1.8.3.6). Catalysed by prenylcysteine oxidase / farnesylcysteine lyase: PCYOX1 (116764285).

Modules complete in this genome
- C10-C20 isoprenoid biosynthesis, non-plant eukaryotes (M00367)
- C5 isoprenoid biosynthesis, mevalonate pathway (M00095)
